3-deoxy-D-manno-octulosonate biosynthesis in Runella aurantiaca

Class: Carbohydrate biosynthesis. Proteins placed by automatic annotation (unreviewed entries).

Sub-pathway: 3-deoxy-D-manno-octulosonate from D-ribulose 5-phosphate
Step 2 of 3: 3-deoxy-8-phosphooctulonate synthase (EC 2.5.1.55). Genes: DVG78_24470 (A0A369I0K6)
  D-arabinose 5-phosphate + phosphoenolpyruvate + H2O = 3-deoxy-alpha-D-manno-2-octulosonate-8-phosphate + phosphate [RHEA:14053]
